GMP biosynthesis in Halobacterium bonnevillei

Class: Purine metabolism. Proteins placed by automatic annotation (unreviewed entries).

Sub-pathway: GMP from XMP (L-Gln route)
Step 1 of 1: GMP synthase (glutamine-hydrolyzing) (EC 6.3.5.2). Genes: guaAA (GRX66_15595, A0A6B0SJF9), guaA (GRX66_15160, A0A6B0SMZ6)
  XMP + L-glutamine + ATP + H2O = GMP + L-glutamate + AMP + diphosphate + 2 H(+) [RHEA:11680]
